# O-Antigen repeat unit biosynthesis - Proteus vulgaris
KEGG pathway pvg00542
Organism: Proteus vulgaris (Prokaryotes > Bacteria > Enterobacteria > Proteus)
Derived from the reference map by orthology, which does not show that the pathway is active here.
Class: Metabolism > Glycan biosynthesis and metabolism

## Genes
CRN77_03075: UDP-N-acetylglucosamine--undecaprenyl-phosphate N-acetylglucosaminephosphotransferase [K02851; EC 2.7.8.33, 2.7.8.35]
